Organism: Eucalyptus grandis
Source: MapMan bin assignment (PLAZA 5.0)

Core modules (11):
LOC104443214, LOC104448964, Eucgr.K03476, LOC104424565, LOC104432592, LOC104418309, LOC104450524, LOC104418828, LOC104422708, LOC104454649, LOC104444534

BAF-type modules (7):
Eucgr.F03477, LOC104420597, LOC104432520, LOC104448222, LOC104450321, LOC104415386, LOC104445652

Plant-specific components (8):
- Eucgr.H00801
- LOC104414603 (armadillo repeat-containing protein LFR)
- LOC104426003 (hypothetical protein)
- LOC104426004 (uncharacterized LOC104426004)
- LOC104437709 (transcriptional corepressor LEUNIG)
- LOC104438480 (transcriptional corepressor LEUNIG)
- LOC104441923 (uncharacterized LOC104441923)
- LOC104456036 (transcriptional corepressor LEUNIG_HOMOLOG)

MapMan bin: Chromatin organisation > nucleosome remodeling > SWI/SNF chromatin remodeling complexes
Identifier: 12.4.1
Parent bin: Chromatin organisation > nucleosome remodeling
Child terms with annotated genes: Chromatin organisation > nucleosome remodeling > SWI/SNF chromatin remodeling complexes > core modules (11); Chromatin organisation > nucleosome remodeling > SWI/SNF chromatin remodeling complexes > BAF-type modules (7); Chromatin organisation > nucleosome remodeling > SWI/SNF chromatin remodeling complexes > plant-specific components (8)
